# Coenzyme metabolism > tetrahydrofolate metabolism > tetrahydrofolate (THF) interconversions

Organism: Tarenaya hassleriana
Source: MapMan bin assignment (PLAZA 5.0)

Coenzyme metabolism > tetrahydrofolate metabolism > tetrahydrofolate (THF) interconversions > 10-formyl-THF synthetase (1):
THA.LOC104806618

Coenzyme metabolism > tetrahydrofolate metabolism > tetrahydrofolate (THF) interconversions > bifunctional 5,10-methylene-THF dehydrogenase and 5,10-methenyl-THF cyclohydrolase (3):
THA.LOC104805878, THA.LOC104806321, THA.LOC104826751

Coenzyme metabolism > tetrahydrofolate metabolism > tetrahydrofolate (THF) interconversions > 5,10-methenyl-THF synthetase (3):
- THA.LOC104803355
- THA.LOC104810664
- THA.LOC104820721

Coenzyme metabolism > tetrahydrofolate metabolism > tetrahydrofolate (THF) interconversions > 5,10-methylene-THF reductase (2):
- THA.LOC104802525
- THA.LOC104804412

Coenzyme metabolism > tetrahydrofolate metabolism > tetrahydrofolate (THF) interconversions > 5-formyl-THF cycloligase (1):
THA.LOC104804977

Identifier: 7.5.7
Parent bin: Coenzyme metabolism > tetrahydrofolate metabolism
Child terms with annotated genes: Coenzyme metabolism > tetrahydrofolate metabolism > tetrahydrofolate (THF) interconversions > 10-formyl-THF synthetase (1); Coenzyme metabolism > tetrahydrofolate metabolism > tetrahydrofolate (THF) interconversions > bifunctional 5,10-methylene-THF dehydrogenase and 5,10-methenyl-THF cyclohydrolase (3); Coenzyme metabolism > tetrahydrofolate metabolism > tetrahydrofolate (THF) interconversions > 5,10-methenyl-THF synthetase (3); Coenzyme metabolism > tetrahydrofolate metabolism > tetrahydrofolate (THF) interconversions > 5,10-methylene-THF reductase (2); Coenzyme metabolism > tetrahydrofolate metabolism > tetrahydrofolate (THF) interconversions > 5-formyl-THF cycloligase (1)
